Organism: Flavobacterium johnsoniae UW101. Proteins placed by automatic annotation (unreviewed entries).

Sub-pathway: glycine from L-threonine
Step 2 of 2: glycine C-acetyltransferase (EC 2.3.1.29). Genes: kbl (Fjoh_0698, A5FM40)
  glycine + acetyl-CoA = (2S)-2-amino-3-oxobutanoate + CoA [RHEA:20736]

Pathway: L-threonine degradation via oxydo-reductase pathway (amino-acid degradation) in Flavobacterium johnsoniae UW101.
